2710587.3 (emmamglass/ProbioticsAndWomensHealth): Porphyrin and chlorophyll metabolism
Organism: Pseudomonas iridis
50 reactions and 72 genes.
The model file names no subsystems; reactions are grouped by the subsystem or pathway that their identifiers have in BiGG, VMH, KEGG or MetaCyc, so a group may be only a fragment of its pathway.
Identifiers like pkr:AYO71_11100 are KEGG genes, often of other species, which seem to stand in for this genome's matching genes.

- Cobinamide + ATP <-> Triphosphate + Adenosyl cobinamide in the cytosol. ATP:cobinamide Cobeta-adenosyltransferase (EC 2.5.1.17), encoded by pkr:AYO71_11100 or pfo:Pfl01_4424 or tto:Thethe_02117.
- Cob(I)yrinate diamide + ATP <-> Adenosyl cobyrinate diamide + Triphosphate in the cytosol. ATP:cob(I)yrinic acid-a,c-diamide Cobeta-adenosyltransferase (EC 2.5.1.17), encoded by pkr:AYO71_11100 or pfo:Pfl01_4424 or tto:Thethe_02117.
- Cbl + ATP <-> Calomide + Triphosphate in the cytosol. Atp:Cob(I)Alamin Co-Beta-Adenosyltransferase (EC 2.5.1.17), encoded by pkr:AYO71_11100 or pfo:Pfl01_4424 or tto:Thethe_02117.
- alpha-Ribazole + Adenosylcobinamide-GDP <-> H+ + GMP + Calomide in the cytosol. Cobs (EC 2.7.8.26), encoded by pke:DLD99_09050.
- 4 H2O + 4 ATP + 4 L-Glutamine + Adenosyl cobyrinate diamide <-> Adenosylcobyric acid + 4 ADP + 4 Phosphate + 4 L-Glutamate + 4 H+ in the cytosol. adenosylcobyric acid synthase (glutamine-hydrolysing) (EC 6.3.5.10), encoded by pke:DLD99_09030.
- 2 H2O + 2 ATP + 2 L-Glutamine + Cobyrinate <-> Cob(II)yrinate diamide + 2 ADP + 2 Phosphate + 2 L-Glutamate + 2 H+ in the cytosol. Cobyrinate:L-Glutamine Amido-Ligase (Adp-Forming) (EC 6.3.5.11), encoded by pfk:PFAS1_19725.
- 2 H2O + 2 ATP + 2 L-Glutamine + Hydrogenobyrinate <-> Hydrogenobyrinate diamide + 2 ADP + 2 Phosphate + 2 L-Glutamate + 2 H+ in the cytosol. rxn06887 (EC 6.3.5.9), encoded by pfk:PFAS1_19725.
- H2O + ATP + Co2+ + Hydrogenobyrinate diamide <-> ADP + Phosphate + 5 H+ + Cob(II)yrinate diamide in the cytosol. Hydrogenobyrinic-Acid-A,C-Diamide:Cobalt Cobalt-Ligase (Adp-Forming) (EC 6.6.1.2), encoded by pkr:AYO71_14925.
- (R)-1-Aminopropan-2-yl phosphate + Adenosylcobyric acid + ATP <-> Adenosyl cobinamide phosphate + ADP + Phosphate + H+ in the cytosol. Adenosylcobinamide-Phosphate Synthase (EC 6.3.1.10), encoded by pke:DLD99_09025 or thv:ADU37_CDS17790 or pbh:AAW51_3750 or pfo:Pfl01_1644.
- GTP + Adenosyl cobinamide <-> GDP + H+ + Adenosyl cobinamide phosphate in the cytosol. rxn04413 (EC 2.7.1.156), encoded by pfo:Pfl01_1647.
- GTP + Adenosyl cobinamide phosphate <-> Adenosylcobinamide-GDP + PPi in the cytosol. Adenosyl cobinamide phosphate guanyltransferase (EC 2.7.7.62), encoded by pfo:Pfl01_1647.
- Adenosyl cobinamide + ATP <-> Adenosyl cobinamide phosphate + ADP + H+ in the cytosol. Adenosyl cobinamide kinase (EC 2.7.1.156), encoded by pfo:Pfl01_1647.
- 1-Aminopropan-2-ol + ATP + Adenosylcobyric acid <-> ADP + Phosphate + H+ + Adenosyl cobinamide in the cytosol. adenosylcobyric acid:(R)-1-aminopropan-2-ol ligase (ADP-forming) (EC 6.3.1.10), encoded by pke:DLD99_09025 or thv:ADU37_CDS17790 or pbh:AAW51_3750 or pfo:Pfl01_1644.
- Cobalt-precorrin 8 <-> Cobyrinate + H+ in the cytosol. precorrin-8X methylmutase (EC 5.4.1.2, 5.4.99.60), encoded by pkr:AYO71_05805 or calh:IJ00_25370.
- 4 Fe2+ + O2 + 4 H+ <-> 4 fe3 + 2 H2O in the cytosol. Ferroxidase, Iron Ii:Oxygen Oxidoreductase (EC 1.16.3.1), encoded by dvn:HQ394_11640 or pkr:AYO71_27120 or tii:DY252_07485 or mmas:MYMAC_001868 or pkr:AYO71_24535 or pfo:Pfl01_0567.
- Nicotinate ribonucleotide + Dimethylbenzimidazole <-> Niacin + alpha-Ribazole 5'-phosphate + H+ in the cytosol. CobT (EC 2.4.2.21), encoded by bpsa:BBU_1201 or haxi:HAALTHF_42550n or bsd:BLASA_1748 or pfo:Pfl01_1648.
- H2O + alpha-Ribazole 5'-phosphate -> alpha-Ribazole + Phosphate in the cytosol. alpha-ribazole 5-phosphate phosphatase (EC 3.1.3.73), encoded by thep:DYI95_010310 or pkr:AYO71_11140 or cgk:CGERO_07715.
- Protochlorophyllide + H2O + ATP + H+ <-> Chlorophyllide + ADP + Phosphate in the cytosol. Atp-Dependent Ferredoxin:Protochlorophyllide-A 7,8-Oxidoreductase (EC 1.18.-.-, 1.3.7.7), encoded by amv:ACMV_18990.
- 2 H+ + Chlorophyllide + Reducedferredoxin <-> 2-deacetyl-2-vinyl bacteriochlorophyllide a + Oxidizedferredoxin in the cytosol. 3-vinylbacteriochlorophyllide-a:ferredoxin oxidoreductase, encoded by meti:DK427_17895.
- 2-devinyl-2-hydroxyethylchlorophyllide a + 2 H+ + Reducedferredoxin <-> 3-Hydroxyethylbacteriochlorophyllide a + Oxidizedferredoxin in the cytosol. 3-hydroxyethylbacteriochlorophyllide-a:ferredoxin oxidoreductase, encoded by meti:DK427_17895.
- Cobalt-precorrin 3 + S-Adenosyl-L-methionine <-> Cobalt-precorrin 4 + S-Adenosyl-homocysteine + H+ in the cytosol. precorrin-3B C17-methyltransferase (EC 2.1.1.131), encoded by pkr:AYO71_05815.
- Precorrin 4 + S-Adenosyl-L-methionine <-> Precorrin 5 + S-Adenosyl-homocysteine + H+ in the cytosol. S-adenosyl-L-methionine:precorrin-4 C11 methyltransferase (EC 2.1.1.133), encoded by pke:DLD99_15685.
- Cobalt-precorrin 4 + S-Adenosyl-L-methionine <-> Cobalt-precorrin 5 + S-Adenosyl-homocysteine in the cytosol. Precorrin-4 C11-Methyltransferase (EC 2.1.1.133), encoded by pke:DLD99_15685.
- Precorrin 3B + S-Adenosyl-L-methionine <-> Precorrin 4 + S-Adenosyl-homocysteine + 2 H+ in the cytosol. S-Adenosyl-L-methionine:precorrin-3B C17-methyltransferase (EC 2.1.1.131), encoded by pkr:AYO71_05815.
- H2O + S-Adenosyl-L-methionine + Precorrin 5 <-> Precorrin 6A + S-Adenosyl-homocysteine + Acetate + 2 H+ in the cytosol. Precorrin 5 <=> Precorrin 6X (EC 2.1.1.152), encoded by pfo:Pfl01_2061 or mbry:B1812_16085.
- UroporphyrinogenIII + 2 S-Adenosyl-L-methionine <-> Precorrin 2 + 2 S-Adenosyl-homocysteine + H+ in the cytosol. Uroporphyrinogen Methyltransferase (EC 2.1.1.107), encoded by pkr:AYO71_01175 or pkr:AYO71_11830 or fmy:HO273_02705 or pkr:AYO71_19530 or xct:J151_02316.
- S-Adenosyl-L-methionine + Cobalt-precorrin 5B <-> S-Adenosyl-homocysteine + H+ + Cobalt-precorrin 6 in the cytosol. S-Adenosyl-L-Methionine:Cobalt-Precorrin-5B (C1)-Methyltransferase (EC 2.1.1.195), encoded by fpa:FPR_29210 or pth:PTH_0951 or pfo:Pfl01_0602 or fpr:FP2_02770 or fpra:CG447_11805.
- Precorrin 6B + 2 S-Adenosyl-L-methionine <-> Precorrin 8 + CO2 + 2 S-Adenosyl-homocysteine + 2 H+ in the cytosol. S-Adenosyl-L-Methionine:1-Precorrin-6Y C5,15-Methyltransferase (C-12-Decarboxylating) (EC 2.1.1.132), encoded by pfo:Pfl01_0603.
- S-Adenosyl-L-methionine + Precorrin 2 <-> Precorrin 3A + S-Adenosyl-homocysteine + H+ in the cytosol. S-Adenosyl-L-methionine:precorrin-4 C20-methyltransferase (EC 2.1.1.130), encoded by pkr:AYO71_05810.
- S-Adenosyl-L-methionine + Cobalt-precorrin 2 <-> Cobalt-factor III + S-Adenosyl-homocysteine + H+ in the cytosol. S-adenosyl-L-methionine:cobalt-factor-II C20-methyltransferase (EC 2.1.1.151), encoded by pkr:AYO71_05810.
- Precorrin 3A + NADH + O2 + 2 H+ <-> H2O + NAD + Precorrin 3B in the cytosol. precorrin-3A,NADH:oxygen oxidoreductase (20-hydroxylating) (EC 1.14.13.83), encoded by pkr:AYO71_05800.
- Precorrin 8 + 3 H+ <-> Hydrogenobyrinate in the cytosol. Precorrin 8X 11,12-methylmutase (EC 5.4.1.2, 5.4.99.61), encoded by pkr:AYO71_05805 or calh:IJ00_25370.
- Cobalt-precorrin 6 + NADPH + 2 H+ <-> Cobalt-precorrin 6B + NADP in the cytosol. precorrin-6A reductase (EC 1.3.1.54), encoded by pkr:AYO71_05770.
- NAD + Precorrin 2 <-> Sirohydrochlorin + NADH + 2 H+ in the cytosol. S-Adenosyl-L-methionine:uroporphyrin-III C-methyltransferase (EC 1.3.1.76), encoded by fmy:HO273_02705 or pkr:AYO71_19530.
- Sirohydrochlorin + Fe2+ <-> Siroheme + 2 H+ in the cytosol. Sirohydrochlorin Ferrochelatase (EC 4.99.1.4), encoded by fmy:HO273_02705 or pkr:AYO71_19530.
- Co2+ + Sirohydrochlorin <-> Cobalt-precorrin 2 + 2 H+ in the cytosol. Anaerobic Cobalt Chelatase (EC 4.99.1.3), encoded by kal:KALB_1452 or cfus:CYFUS_006241.
- Precorrin 6B + NADP <-> Precorrin 6A + NADPH + H+ in the cytosol. precorrin-6Y:NADP+ oxidoreductase (EC 1.3.1.54), encoded by pkr:AYO71_05770.
- H2O + Cobalt-precorrin 5 <-> Cobalt-precorrin 5B + H+ + Acetaldehyde in the cytosol. Cobalt-Precorrin5A Hydrolase (EC 3.7.1.12), encoded by pkr:AYO71_05815 or pke:DLD99_15680.
- L-Glutamate1-semialdehyde <-> 5-Aminolevulinate in the cytosol. (S)-4-Amino-5-oxopentanoate 4,5-aminomutase (EC 5.4.3.8), encoded by pke:DLD99_25175 or mshg:MSG_04342 or snr:SNOUR_37845.
- 2 5-Aminolevulinate -> Porphobilinogen + 2 H2O + H+ in the cytosol. 5-Aminolevulinate hydro-lyase(adding 5-aminolevulinate and (EC 4.2.1.24), encoded by pke:DLD99_18740 or pkr:AYO71_01270.
- H2O + 4 Porphobilinogen -> 4 NH3 + Hydroxymethylbilane in the cytosol. (4-[2-carboxyethyl]-3-[carboxymethyl]pyrrol-2-yl)methyltransferase (hydrolysing) (EC 2.5.1.61, 4.3.1.8), encoded by pke:DLD99_27885.
- Hydroxymethylbilane <-> H2O + UroporphyrinogenIII in the cytosol. Hydroxymethylbilane hydro-lyase(cyclizing) (EC 4.2.1.75), encoded by spon:HME9304_01665 or pke:DLD99_27880.
- 4 H+ + UroporphyrinogenIII -> 4 CO2 + CoproporphyrinogenIII in the cytosol. Uroporphyrinogen Iii Decarboxylase (EC 4.1.1.37), encoded by pkr:AYO71_04830.
- CoproporphyrinogenIII + 2 S-Adenosyl-L-methionine <-> ProtoporphyrinogenIX + 2 5'-Deoxyadenosine + 2 CO2 + 2 L-Methionine in the cytosol. Coproporphyrinogen-Iii:S-Adenosyl-L-Methionine Oxidoreductase(Decarboxylating) (EC 1.3.98.3, 1.3.99.22), encoded by mox:DAMO_2121 or bhan:CGC63_04135 or pke:DLD99_09920.
- 3 O2 + 2 ProtoporphyrinogenIX <-> 6 H2O + 2 Protoporphyrin in the cytosol. Protoporphyrinogen Oxidase (Ppox) (EC 1.3.3.4), encoded by noy:EXE57_07845.
- Mg + Protoporphyrin + H2O + ATP <-> Mg-protoporphyrin IX + ADP + Phosphate + 3 H+ in the cytosol. Magnesium-protoporphyrin IX chelatase (EC 6.6.1.1), encoded by mfo:Metfor_0883 or pfo:Pfl01_3097 or rsu:NHU_00226 or mka:MK0192 or ksk:KSE_56400.
- Protoporphyrin + Fe2+ <-> Heme + 2 H+ in the cytosol. FCLT (EC 4.99.1.1), encoded by pfo:Pfl01_4730.
- H2O + Heme + Farnesyldiphosphate <-> hemeO + PPi + H+ in the cytosol. Heme O Biosynthesis (EC 2.5.1.-), encoded by pkr:AYO71_25120 or ppuu:PputUW4_00057.
- O2 + 2 H+ + CoproporphyrinogenIII -> 2 H2O + 2 CO2 + ProtoporphyrinogenIX in the cytosol. Coproporphyrinogen Iii Oxidase (EC 1.3.3.3), encoded by pfo:Pfl01_0022.
- UroporphyrinogenI + 4 H+ -> CoproporphyrinogenI + 4 CO2 in the cytosol. RXN-10642 (EC 4.1.1.37), encoded by pkr:AYO71_04830.

Genes: pkr:AYO71_11100, pfo:Pfl01_4424, tto:Thethe_02117, pkr:AYO71_05805, calh:IJ00_25370, dvn:HQ394_11640, pkr:AYO71_27120, tii:DY252_07485, mmas:MYMAC_001868, pkr:AYO71_24535, pfo:Pfl01_0567, pke:DLD99_15685, bpsa:BBU_1201, haxi:HAALTHF_42550n, bsd:BLASA_1748, pfo:Pfl01_1648, mox:DAMO_2121, bhan:CGC63_04135, pke:DLD99_09920, mfo:Metfor_0883, pfo:Pfl01_3097, rsu:NHU_00226, mka:MK0192, ksk:KSE_56400, amv:ACMV_18990, pke:DLD99_09025, thv:ADU37_CDS17790, pbh:AAW51_3750, pfo:Pfl01_1644, pkr:AYO71_05815, pke:DLD99_15680, pfk:PFAS1_19725, pfo:Pfl01_2061, mbry:B1812_16085, pkr:AYO71_01175, pkr:AYO71_11830, fmy:HO273_02705, pkr:AYO71_19530, xct:J151_02316, pkr:AYO71_05770, fpa:FPR_29210, pth:PTH_0951, pfo:Pfl01_0602, fpr:FP2_02770, fpra:CG447_11805, pke:DLD99_25175, mshg:MSG_04342, snr:SNOUR_37845, spon:HME9304_01665, pke:DLD99_27880, thep:DYI95_010310, pkr:AYO71_11140, cgk:CGERO_07715, pfo:Pfl01_0022, pfo:Pfl01_4730, pke:DLD99_09030, pfo:Pfl01_0603, pfo:Pfl01_1647, pke:DLD99_18740, pkr:AYO71_01270, pke:DLD99_27885, pkr:AYO71_04830, pkr:AYO71_05800, kal:KALB_1452, cfus:CYFUS_006241, meti:DK427_17895, pkr:AYO71_25120, ppuu:PputUW4_00057, pkr:AYO71_14925, pke:DLD99_09050, noy:EXE57_07845, pkr:AYO71_05810